One subsystem of EMBL GEMs Geoalkalibacter subterraneus Red1, a genome-scale metabolic model of Geoalkalibacter subterraneus Red1: 49 reactions and 17 genes.
The model file names no subsystems; reactions are grouped by the subsystem or pathway that their identifiers have in BiGG, VMH, KEGG or MetaCyc, so a group may be only a fragment of its pathway.

1. Acyl-CoA dehydrogenase (butanoyl-CoA), EC 1.3.99.3
   Butanoyl-CoA + FAD <=> Crotonoyl-CoA + FADH2  (cytosol)
   Genes: WP_040200489.1 or WP_040200498.1

2. 3-hydroxyacyl-CoA dehydratase (3-hydroxybutanoyl-CoA), EC 4.2.1.55
   (S)-3-Hydroxybutanoyl-CoA <=> Crotonoyl-CoA + H2O  (cytosol)
   Genes: WP_040198872.1 or WP_040199351.1 or WP_040200499.1

3. Acyl-CoA dehydrogenase (hexanoyl-CoA), EC 1.3.99.3
   FAD + Hexanoyl-CoA (n-C6:0CoA) <=> FADH2 + Trans-Hex-2-enoyl-CoA  (cytosol)
   Genes: WP_040200489.1 or WP_040200498.1

4. 3-hydroxyacyl-CoA dehydratase (3-hydroxyhexanoyl-CoA), EC 4.2.1.74
   (S)-3-Hydroxyhexanoyl-CoA <=> H2O + Trans-Hex-2-enoyl-CoA  (cytosol)
   Genes: WP_040198872.1 or WP_040199351.1 or WP_040200499.1

5. Acyl-CoA dehydrogenase (octanoyl-CoA), EC 1.3.99.3
   FAD + Octanoyl-CoA (n-C8:0CoA) <=> FADH2 + Trans-Oct-2-enoyl-CoA  (cytosol)
   Genes: WP_040200489.1 or WP_040200498.1

6. 3-hydroxyacyl-CoA dehydratase (3-hydroxyoctanoyl-CoA), EC 4.2.1.74
   (S)-3-Hydroxyoctanoyl-CoA <=> H2O + Trans-Oct-2-enoyl-CoA  (cytosol)
   Genes: WP_040198872.1 or WP_040199351.1 or WP_040200499.1

7. Acyl-CoA dehydrogenase (dodecanoyl-CoA), EC 1.3.99.3
   Dodecanoyl-CoA (n-C12:0CoA) + FAD => Trans-Dodec-2-enoyl-CoA + FADH2  (cytosol)
   Genes: WP_040200489.1 or WP_040200498.1

8. 3-hydroxyacyl-CoA dehydratase (3-hydroxydodecanoyl-CoA), EC 4.2.1.74
   (S)-3-Hydroxydodecanoyl-CoA <=> Trans-Dodec-2-enoyl-CoA + H2O  (cytosol)
   Genes: WP_040198872.1 or WP_040199351.1 or WP_040200499.1

9. Acyl-CoA dehydrogenase (tetradecanoyl-CoA), EC 1.3.99.3
   FAD + Tetradecanoyl-CoA (n-C14:0CoA) <=> FADH2 + Trans-Tetradec-2-enoyl-CoA  (cytosol)
   Genes: WP_040200489.1 or WP_040200498.1

10. 3-cis-2-trans-enoyl-CoA isomerase, EC 5.3.3.8
   Tetradecenoyl-CoA (n-C14:1CoA) <=> Trans-Tetradec-2-enoyl-CoA  (cytosol)
   Genes: WP_040198872.1 or WP_040199351.1 or WP_040200499.1 or WP_084211981.1

11. 3-hydroxyacyl-CoA dehydratase (3-hydroxytetradecanoyl-CoA), EC 4.2.1.74
   (S)-3-Hydroxytetradecanoyl-CoA <=> H2O + Trans-Tetradec-2-enoyl-CoA  (cytosol)
   Genes: WP_040198872.1 or WP_040199351.1 or WP_040200499.1

12. Acyl-CoA dehydrogenase (octadecanoyl-CoA)
   FAD + Stearoyl-CoA (n-C18:0CoA) <=> FADH2 + Trans-Octadec-2-enoyl-CoA  (cytosol)
   Genes: WP_040200489.1 or WP_040200498.1

13. 3-cis-2-trans-enoyl-CoA isomerase, EC 5.3.3.8
   Octadecenoyl-CoA (n-C18:1CoA) <=> Trans-Octadec-2-enoyl-CoA  (cytosol)
   Genes: WP_040198872.1 or WP_040199351.1 or WP_040200499.1 or WP_084211981.1

14. 3-hydroxyacyl-CoA dehydratase (3-hydroxyoctadecanoyl-CoA), EC 4.2.1.134
   (S)-3-Hydroxyoctadecanoyl-CoA <=> H2O + Trans-Octadec-2-enoyl-CoA  (cytosol)
   Genes: WP_040198872.1 or WP_040199351.1 or WP_040200499.1

15. 3-cis-2-trans-enoyl-CoA isomerase, EC 5.3.3.8
   Hexadecenoyl-CoA (n-C16:1CoA) <=> Trans-Hexadec-2-enoyl-CoA  (cytosol)
   Genes: WP_040198872.1 or WP_040199351.1 or WP_040200499.1 or WP_084211981.1

16. Acyl-CoA dehydrogenase (hexadecanoyl-CoA), EC 1.3.99.3
   FAD + Palmitoyl-CoA (n-C16:0CoA) <=> FADH2 + Trans-Hexadec-2-enoyl-CoA  (cytosol)
   Genes: WP_040200489.1 or WP_040200498.1

17. 3-hydroxyacyl-CoA dehydratase (3-hydroxyhexadecanoyl-CoA), EC 4.2.1.74
   (S)-3-Hydroxyhexadecanoyl-CoA <=> H2O + Trans-Hexadec-2-enoyl-CoA  (cytosol)
   Genes: WP_040198872.1 or WP_040199351.1 or WP_040200499.1

18. Acetyl-CoA C-acetyltransferase, EC 2.3.1.9
   2 Acetyl-CoA <=> Acetoacetyl-CoA + CoA  (cytosol)
   Genes: WP_040200501.1

19. 3-hydroxyacyl-CoA dehydrogenase (acetoacetyl-CoA), EC 1.1.1.35
   Acetoacetyl-CoA + H+ + NADH <=> (S)-3-Hydroxybutanoyl-CoA + NAD+  (cytosol)
   Genes: WP_040200500.1

20. 3-hydroxyacyl-CoA dehydrogenase (acetoacetyl-CoA), EC 1.1.1.35
   (S)-3-Hydroxybutanoyl-CoA + NAD+ => Acetoacetyl-CoA + H+ + NADH  (cytosol)
   Genes: WP_084211981.1

21. Acetyl-CoA C-acyltransferase (butanoyl-CoA) (r), EC 2.3.1.9
   Acetyl-CoA + Butanoyl-CoA <=> 3-Oxohexanoyl-CoA + CoA  (cytosol)
   Genes: WP_040200501.1

22. 3-hydroxyacyl-CoA dehydrogenase (3-oxohexanoyl-CoA), EC 1.1.1.35
   3-Oxohexanoyl-CoA + H+ + NADH <=> (S)-3-Hydroxyhexanoyl-CoA + NAD+  (cytosol)
   Genes: WP_040200500.1

23. 3-hydroxyacyl-CoA dehydrogenase (3-oxohexanoyl-CoA), EC 1.1.1.35
   (S)-3-Hydroxyhexanoyl-CoA + NAD+ => 3-Oxohexanoyl-CoA + H+ + NADH  (cytosol)
   Genes: WP_084211981.1

24. Acetyl-CoA C-acyltransferase (hexanoyl-CoA) (r), EC 2.3.1.9
   Acetyl-CoA + Hexanoyl-CoA (n-C6:0CoA) <=> 3-Oxooctanoyl-CoA + CoA  (cytosol)
   Genes: WP_040200501.1

25. 3-hydroxyacyl-CoA dehydrogenase (3-oxooctanoyl-CoA), EC 1.1.1.35
   3-Oxooctanoyl-CoA + H+ + NADH <=> (S)-3-Hydroxyoctanoyl-CoA + NAD+  (cytosol)
   Genes: WP_040200500.1

26. 3-hydroxyacyl-CoA dehydrogenase (3-oxooctanoyl-CoA), EC 1.1.1.35
   (S)-3-Hydroxyoctanoyl-CoA + NAD+ => 3-Oxooctanoyl-CoA + H+ + NADH  (cytosol)
   Genes: WP_084211981.1

27. Acetyl-CoA C-acyltransferase (octanoyl-CoA) (r), EC 2.3.1.9
   Acetyl-CoA + Octanoyl-CoA (n-C8:0CoA) <=> 3-Oxodecanoyl-CoA + CoA  (cytosol)
   Genes: WP_040200501.1

28. 3-hydroxyacyl-CoA dehydrogenase (3-oxodecanoyl-CoA), EC 1.1.1.35
   3-Oxodecanoyl-CoA + H+ + NADH <=> (S)-3-Hydroxydecanoyl-CoA + NAD+  (cytosol)
   Genes: WP_040200500.1

29. 3-hydroxyacyl-CoA dehydratase (3-hydroxydecanoyl-CoA), EC 4.2.1.74
   (S)-3-Hydroxydecanoyl-CoA <=> Trans-Dec-2-enoyl-CoA + H2O  (cytosol)
   Genes: WP_040198872.1 or WP_040199351.1 or WP_040200499.1

30. Acyl-CoA dehydrogenase (decanoyl-CoA), EC 1.3.99.3
   Decanoyl-CoA (n-C10:0CoA) + FAD <=> Trans-Dec-2-enoyl-CoA + FADH2  (cytosol)
   Genes: WP_040200489.1 or WP_040200498.1

31. 3-hydroxyacyl-CoA dehydrogenase (3-oxodecanoyl-CoA), EC 1.1.1.35
   (S)-3-Hydroxydecanoyl-CoA + NAD+ => 3-Oxodecanoyl-CoA + H+ + NADH  (cytosol)
   Genes: WP_084211981.1

32. Acetyl-CoA C-acyltransferase (decanoyl-CoA) (r), EC 2.3.1.9
   3-Oxododecanoyl-CoA + CoA => Acetyl-CoA + Decanoyl-CoA (n-C10:0CoA)  (cytosol)
   Genes: WP_040200501.1

33. Acetyl-CoA C-acyltransferase (dodecanoyl-CoA) (r), EC 2.3.1.9
   Acetyl-CoA + Dodecanoyl-CoA (n-C12:0CoA) <=> 3-Oxotetradecanoyl-CoA + CoA  (cytosol)
   Genes: WP_040200501.1

34. 3-hydroxyacyl-CoA dehydrogenase (3-oxotetradecanoyl-CoA), EC 1.1.1.35
   3-Oxotetradecanoyl-CoA + H+ + NADH <=> (S)-3-Hydroxytetradecanoyl-CoA + NAD+  (cytosol)
   Genes: WP_040200500.1

35. 3-hydroxyacyl-CoA dehydrogenase (3-oxotetradecanoyl-CoA), EC 1.1.1.35
   (S)-3-Hydroxytetradecanoyl-CoA + NAD+ => 3-Oxotetradecanoyl-CoA + H+ + NADH  (cytosol)
   Genes: WP_084211981.1

36. Acetyl-CoA C-acyltransferase (tetradecanoyl-CoA) (r), EC 2.3.1.9
   Acetyl-CoA + Tetradecanoyl-CoA (n-C14:0CoA) <=> 3-Oxohexadecanoyl-CoA + CoA  (cytosol)
   Genes: WP_040200501.1

37. 3-hydroxyacyl-CoA dehydrogenase (3-oxohexadecanoyl-CoA), EC 1.1.1.35
   3-Oxohexadecanoyl-CoA + H+ + NADH <=> (S)-3-Hydroxyhexadecanoyl-CoA + NAD+  (cytosol)
   Genes: WP_040200500.1

38. 3-hydroxyacyl-CoA dehydrogenase (3-oxohexadecanoyl-CoA), EC 1.1.1.35
   (S)-3-Hydroxyhexadecanoyl-CoA + NAD+ => 3-Oxohexadecanoyl-CoA + H+ + NADH  (cytosol)
   Genes: WP_084211981.1

39. Acetyl-CoA acyltransferase (hexadecanoyl-CoA), (r)
   3-Oxooctadecanoyl-CoA + CoA <=> Acetyl-CoA + Palmitoyl-CoA (n-C16:0CoA)  (cytosol)
   Genes: WP_040200501.1

40. Acetyl-CoA carboxylase, EC 6.4.1.2
   Acetyl-CoA + ATP + Bicarbonate => ADP + H+ + Malonyl-CoA + Phosphate  (cytosol)
   Genes: (WP_040201417.1 and WP_040202645.1) or (WP_040199540.1 and WP_040199541.1 and WP_040200728.1 and WP_040201044.1)

41. Malonyl-CoA-ACP transacylase, EC 2.3.1.86
   Acyl carrier protein + Malonyl-CoA <=> CoA + Malonyl-[acyl-carrier protein]  (cytosol)
   Genes: WP_040200065.1

42. Beta-ketoacyl-ACP synthase, EC 2.3.1.86
   Acetyl-ACP + H+ + Malonyl-[acyl-carrier protein] => Acyl carrier protein + Acetoacetyl-ACP + CO2  (cytosol)
   Genes: WP_040200062.1 or WP_040200069.1

43. Acetyl-CoA ACP transacylase, EC 2.3.1.86
   Acyl carrier protein + Acetyl-CoA <=> Acetyl-ACP + CoA  (cytosol)
   Genes: WP_040200062.1 or WP_040200069.1

44. Beta-ketoacyl-ACP synthase (2), EC 2.3.1.180
   Acetyl-CoA + H+ + Malonyl-[acyl-carrier protein] => Acetoacetyl-ACP + CO2 + CoA  (cytosol)
   Genes: WP_040200062.1 or WP_040200069.1

45. Malonyl-ACP decarboxylase, EC 4.1.1.87
   H+ + Malonyl-[acyl-carrier protein] => Acetyl-ACP + CO2  (cytosol)
   Genes: WP_040200062.1 or WP_040200069.1

46. 3-hydroxyacyl-CoA dehydrogenase (3-oxododecanoyl-CoA), EC 1.1.1.35
   3-Oxododecanoyl-CoA + H+ + NADH <=> (S)-3-Hydroxydodecanoyl-CoA + NAD+  (cytosol)
   Genes: WP_040200500.1

47. 3-hydroxyacyl-CoA dehydrogenase (3-oxododecanoyl-CoA), EC 1.1.1.35
   (S)-3-Hydroxydodecanoyl-CoA + NAD+ => 3-Oxododecanoyl-CoA + H+ + NADH  (cytosol)
   Genes: WP_084211981.1

48. 3-hydroxyacyl-CoA dehydrogenase (3-oxooctadecanoyl-CoA), peroxisomal, EC 1.1.1.35
   3-Oxooctadecanoyl-CoA + H+ + NADH <=> (S)-3-Hydroxyoctadecanoyl-CoA + NAD+  (cytosol)
   Genes: WP_040200500.1

49. 3-hydroxyacyl-CoA dehydrogenase (3-oxooctadecanoyl-CoA), EC 1.1.1.35
   (S)-3-Hydroxyoctadecanoyl-CoA + NAD+ => 3-Oxooctadecanoyl-CoA + H+ + NADH  (cytosol)
   Genes: WP_084211981.1

Genes: WP_040200501.1, WP_040201417.1, WP_040202645.1, WP_040199540.1, WP_040199541.1, WP_040200728.1, WP_040201044.1, WP_040200489.1, WP_040200498.1, WP_040200062.1, WP_040200069.1, WP_040198872.1, WP_040199351.1, WP_040200499.1, WP_084211981.1, WP_040200500.1, WP_040200065.1

Subsystem: Membrane Lipid Metabolism